Organism: Corynebacterium appendicis CIP 107643. Proteins placed by automatic annotation (unreviewed entries).

Member: molybdopterin molybdotransferase (EC 2.10.1.1). Genes: SAMN05444817_10639 (A0A1N7JDQ1)
  adenylyl-molybdopterin + molybdate = Mo-molybdopterin + AMP + H(+) [RHEA:35047]
Other members. Genes: SAMN05444817_10634 (A0A1N7JDJ4)

Pathway: molybdopterin biosynthesis (cofactor biosynthesis) in Corynebacterium appendicis CIP 107643.
